Iron-sulfur cluster biosynthesis in Pseudomonas leptonychotis

Class: Cofactor biosynthesis. Proteins placed by automatic annotation (unreviewed entries).

Member: cysteine desulfurase (EC 2.8.1.7). Genes: iscS (D8779_02380, A0A4T1ZYA5)
  (sulfur carrier)-H + L-cysteine = (sulfur carrier)-SH + L-alanine [RHEA:43892]
